Bacterial secretion system - Shewanella aegiceratis
KEGG pathway saeg03070
Organism: Shewanella aegiceratis (Prokaryotes > Bacteria > other Gammaproteobacteria > Shewanella)
Derived from the reference map by orthology, which does not show that the pathway is active here.
Class: Environmental Information Processing > Membrane transport

Gram-negative bacteria secrete a wide range of proteins whose functions include biogenesis of organelles, such as pilli and flagella, nutrient acquisition, virulence, and efflux of drugs and other toxins. Six distinct secretion systems have been shown to mediate protein export through the inner and outer membranes of Gram-negative bacteria. These pathways are highly conserved throughout the Gram-negative bacterial species. In Gram-positive bacteria, secreted proteins are commonly translocated across the single membrane by the Sec pathway or the two-arginine (Tat) pathway.

## Genes
K0H80_02080: TolC family protein [K12340]
tolC (K0H80_02740): outer membrane channel protein TolC [K12340]
gspD (K0H80_18545): type II secretion system secretin GspD [K02453]
gspC (K0H80_18550): type II secretion system protein GspC [K02452]
gspF (K0H80_18535): type II secretion system inner membrane protein GspF [K02455]
gspG (K0H80_18530): type II secretion system major pseudopilin GspG [K02456]
gspH (K0H80_18525): type II secretion system minor pseudopilin GspH [K02457]
gspI (K0H80_18520): type II secretion system minor pseudopilin GspI [K02458]
gspJ (K0H80_18515): type II secretion system minor pseudopilin GspJ [K02459]
gspK (K0H80_18510): type II secretion system minor pseudopilin GspK [K02460]
gspL (K0H80_18505): type II secretion system protein GspL [K02461]
K0H80_18500: type II secretion system protein M [K02462]
gspE (K0H80_18540): type II secretion system ATPase GspE [K02454; EC 7.4.2.8]
secD (K0H80_11905): protein translocase subunit SecD [K03072]
secF (K0H80_11900): protein translocase subunit SecF [K03074]
secE (K0H80_00760): preprotein translocase subunit SecE [K03073]
secG (K0H80_14460): preprotein translocase subunit SecG [K03075]
secY (K0H80_00925): preprotein translocase subunit SecY [K03076]
yajC (K0H80_11910): preprotein translocase subunit YajC [K03210]
yidC (K0H80_19685): membrane protein insertase YidC [K03217]
secA (K0H80_17630): preprotein translocase subunit SecA [K03070; EC 7.4.2.8]
ftsY (K0H80_18480): signal recognition particle-docking protein FtsY [K03110]
secB (K0H80_19470): protein-export chaperone SecB [K03071]
ffh (K0H80_05285): signal recognition particle protein [K03106; EC 3.6.5.4]
tatA (K0H80_17230): Sec-independent protein translocase subunit TatA [K03116]
tatB (K0H80_17235): Sec-independent protein translocase protein TatB [K03117]
tatC (K0H80_17240): twin-arginine translocase subunit TatC [K03118]
K0H80_01040: type VI secretion system tube protein Hcp [K11903]
